L-leucine biosynthesis in Metabacillus harenarius

Class: Amino-acid biosynthesis. Proteins placed by automatic annotation (unreviewed entries).

Sub-pathway: L-leucine from 3-methyl-2-oxobutanoate
Step 1 of 4: 2-isopropylmalate synthase (EC 2.3.3.13). Genes: leuA (A9C19_05220, A0A1L3MPB2)
  3-methyl-2-oxobutanoate + acetyl-CoA + H2O = (2S)-2-isopropylmalate + CoA + H(+) [RHEA:21524]
Step 2 of 4: 3-isopropylmalate dehydratase (EC 4.2.1.33). Genes: leuD (A9C19_05235, A0A1L3MPG0), leuC (A9C19_05230, A0A1L3MXC7)
  (2R,3S)-3-isopropylmalate = (2S)-2-isopropylmalate [RHEA:32287]
Step 3 of 4: 3-isopropylmalate dehydrogenase (EC 1.1.1.85). Genes: leuB (A9C19_05225, A0A1L3MPA7)
  (2R,3S)-3-isopropylmalate + NAD(+) = 4-methyl-2-oxopentanoate + CO2 + NADH [RHEA:32271]
Step 4 of 4: branched-chain-amino-acid transaminase (EC 2.6.1.42). Genes: A9C19_08545 (A0A1L3MQY6)
  L-leucine + 2-oxoglutarate = 4-methyl-2-oxopentanoate + L-glutamate [RHEA:18321]
  L-valine + 2-oxoglutarate = 3-methyl-2-oxobutanoate + L-glutamate [RHEA:24813]
  L-isoleucine + 2-oxoglutarate = (S)-3-methyl-2-oxopentanoate + L-glutamate [RHEA:24801]
Step 4 of 4: branched-chain-amino-acid transaminase (EC 2.6.1.42). Genes: ilvE (A9C19_05200, A0A1L3MPA5)
  L-valine + 2-oxoglutarate = 3-methyl-2-oxobutanoate + L-glutamate [RHEA:24813]
  L-leucine + 2-oxoglutarate = 4-methyl-2-oxopentanoate + L-glutamate [RHEA:18321]
  L-isoleucine + 2-oxoglutarate = (S)-3-methyl-2-oxopentanoate + L-glutamate [RHEA:24801]
